A KEGG organism pathway
Organism: Ochotona curzoniae (black-lipped pika) (Eukaryotes > Animals > Mammals > Lagomorpha)
The steps and any description are KEGG's general ones. This genome's genes are matched to them by orthology.

Interactions and regulation (reference wiring, genes placed by orthology)
  PAN2 binds PAN3.
  PABPC4L group (PABPC4L, PABPC1, PABPC4, PABPC1L, PABPC1L2B, PABPC5, 121149030 [PABPC], 121169318 [PABPC]) binds BTG4 group (BTG4, BTG3, BTG1, BTG2, TOB2, TOB1, 121166669 [TOB]).
  PABPC4L group activates PAN3 by binding.
  PABPC4L group activates CNOT7/CNOT8.

Genes
  PFKP (121147959): ATP-dependent 6-phosphofructokinase, platelet type isoform X1 [K00850; EC 2.7.1.11]
  PFKM (121155526): (RefSeq) ATP-dependent 6-phosphofructokinase, muscle type isoform X1 [K00850; EC 2.7.1.11]
  PFKL (121160694): (RefSeq) ATP-dependent 6-phosphofructokinase, liver type isoform X1 [K00850; EC 2.7.1.11]
  PNPT1 (121165026): (RefSeq) polyribonucleotide nucleotidyltransferase 1, mitochondrial [K00962; EC 2.7.7.8]
  PNLDC1 (121146129): (RefSeq) poly(A)-specific ribonuclease PNLDC1 [K01148; EC 3.1.13.4]
  PARN (121151654): (RefSeq) poly(A)-specific ribonuclease PARN isoform X1 [K01148; EC 3.1.13.4]
  ENO2 (121155464): (RefSeq) gamma-enolase isoform X1 [K01689; EC 4.2.1.11]
  ENO1 (121161468): (RefSeq) alpha-enolase [K01689; EC 4.2.1.11]
  121169321: LOW QUALITY PROTEIN: alpha-enolase-like [K01689; EC 4.2.1.11]
  ENO3 (121170230): (RefSeq) beta-enolase isoform X1 [K01689; EC 4.2.1.11]
  TENT4A (121154424): (RefSeq) terminal nucleotidyltransferase 4A isoform X1 [K03514; EC 2.7.7.19]
  TENT4B (121158100): (RefSeq) terminal nucleotidyltransferase 4B isoform X1 [K03514; EC 2.7.7.19]
  EXOSC9 (121147050): (RefSeq) exosome complex component RRP45 isoform X1 [K03678]
  EXOSC2 (121172480): (RefSeq) exosome complex component RRP4 isoform X1 [K03679]
  HSPA9 (121155071): (RefSeq) stress-70 protein, mitochondrial [K04043]
  HSPD1 (121150755): (RefSeq) 60 kDa heat shock protein, mitochondrial isoform X1 [K04077; EC 5.6.1.7]
  EXOSC1 (121164275): (RefSeq) exosome complex component CSL4 isoform X1 [K07573]
  CNOT4 (121170870): (RefSeq) CCR4-NOT transcription complex subunit 4 isoform X1 [K10643; EC 2.3.2.27]
  EXOSC4 (121163905): (RefSeq) exosome complex component RRP41 [K11600]
  PAN2 (121158712): (RefSeq) PAN2-PAN3 deadenylation complex catalytic subunit PAN2 isoform X1 [K12571; EC 3.1.13.4]
  PAN3 (121156247): (RefSeq) PAN2-PAN3 deadenylation complex subunit PAN3 isoform X1 [K12572]
  CNOT3 (121154929): (RefSeq) CCR4-NOT transcription complex subunit 3 isoform X1 [K12580]
  121167025: CCR4-NOT transcription complex subunit 3 isoform X1 [K12580]
  CNOT7 (121146451): (RefSeq) CCR4-NOT transcription complex subunit 7 [K12581]
  CNOT8 (121164302): (RefSeq) CCR4-NOT transcription complex subunit 8 isoform X1 [K12581]
  DCPS (121164548): (RefSeq) m7GpppX diphosphatase isoform X1 [K12584; EC 3.6.1.59]
  DIS3 (121163647): (RefSeq) exosome complex exonuclease RRP44 isoform X1 [K12585; EC 3.1.13.-]
  EXOSC8 (121163744): (RefSeq) exosome complex component RRP43 isoform X1 [K12586]
  EXOSC6 (121157704): (RefSeq) exosome complex component MTR3 [K12587]
  EXOSC7 (121165639): (RefSeq) exosome complex component RRP42 [K12589]
  EXOSC5 (121153622): (RefSeq) exosome complex component RRP46 [K12590]
  EXOSC10 (121161491): (RefSeq) exosome component 10 isoform X1 [K12591; EC 3.1.13.-]
  C1D (121164915): (RefSeq) nuclear nucleic acid-binding protein C1D [K12592]
  MPHOSPH6 (121157879): (RefSeq) M-phase phosphoprotein 6 isoform X1 [K12593]
  ZCCHC7 (121144590): (RefSeq) zinc finger CCHC domain-containing protein 7 isoform X1 [K12597]
  MTREX (121154536): (RefSeq) exosome RNA helicase MTR4 isoform X1 [K12598; EC 5.6.2.6]
  SKIC2 (121161784): (RefSeq) helicase SKI2W isoform X1 [K12599; EC 5.6.2.6]
  SKIC3 (121160332): (RefSeq) tetratricopeptide repeat protein 37 isoform X1 [K12600]
  SKIC8 (121148943): (RefSeq) WD repeat-containing protein 61 isoform X1 [K12602]
  CNOT6 (121145564): (RefSeq) CCR4-NOT transcription complex subunit 6 isoform X1 [K12603; EC 3.1.13.4]
  CNOT6L (121146959): (RefSeq) CCR4-NOT transcription complex subunit 6-like isoform X1 [K12603; EC 3.1.13.4]
  CNOT1 (121158041): (RefSeq) CCR4-NOT transcription complex subunit 1 isoform X1 [K12604]
  CNOT2 (121157468): (RefSeq) CCR4-NOT transcription complex subunit 2 isoform X1 [K12605]
  121167091: CCR4-NOT transcription complex subunit 2 isoform X1 [K12605]
  CNOT9 (121160587): (RefSeq) CCR4-NOT transcription complex subunit 9 isoform X1 [K12606]
  CNOT10 (121145304): (RefSeq) CCR4-NOT transcription complex subunit 10 isoform X1 [K12607]
  DCP1A (121165782): (RefSeq) mRNA-decapping enzyme 1A isoform X1 [K12610; EC 3.-.-.-]
  DCP1B (121151019): (RefSeq) mRNA-decapping enzyme 1B isoform X1 [K12611; EC 3.-.-.-]
  DCP2 (121151641): (RefSeq) m7GpppN-mRNA hydrolase isoform X1 [K12613; EC 3.6.1.62]
  DDX6 (121154165): (RefSeq) probable ATP-dependent RNA helicase DDX6 [K12614; EC 5.6.2.7]
  EDC3 (121148288): (RefSeq) enhancer of mRNA-decapping protein 3 [K12615]
  EDC4 (121157989): (RefSeq) enhancer of mRNA-decapping protein 4 isoform X1 [K12616]
  121167720: enhancer of mRNA-decapping protein 4-like [K12616]
  PATL1 (121172139): (RefSeq) protein PAT1 homolog 1 [K12617]
  XRN1 (121152615): (RefSeq) 5'-3' exoribonuclease 1 isoform X1 [K12618; EC 3.1.13.-]
  XRN2 (121157474): (RefSeq) 5'-3' exoribonuclease 2 isoform X1 [K12619; EC 3.1.13.-]
  121166653: 5'-3' exoribonuclease 2 isoform X1 [K12619; EC 3.1.13.-]
  LSM1 (121149596): (RefSeq) U6 snRNA-associated Sm-like protein LSm1 [K12620]
  LSM2 (121161924): (RefSeq) U6 snRNA-associated Sm-like protein LSm2 [K12621]
  LSM3 (121165892): (RefSeq) U6 snRNA-associated Sm-like protein LSm3 [K12622]
  LSM4 (121163413): (RefSeq) U6 snRNA-associated Sm-like protein LSm4 isoform X1 [K12623]
  LSM5 (121145678): (RefSeq) U6 snRNA-associated Sm-like protein LSm5 [K12624]
  121149237: LOW QUALITY PROTEIN: U6 snRNA-associated Sm-like protein LSm5 [K12624]
  LSM6 (121147272): (RefSeq) U6 snRNA-associated Sm-like protein LSm6 [K12625]
  LSM7 (121163068): (RefSeq) U6 snRNA-associated Sm-like protein LSm7 [K12626]
  121146787: U6 snRNA-associated Sm-like protein LSm8 [K12627]
  LSM8 (121170911): (RefSeq) LSM8 homolog, U6 small nuclear RNA associated [K12627]
  PABPC4L (121147404): (RefSeq) polyadenylate-binding protein 4-like [K13126]
  121149030: polyadenylate-binding protein 1-like [K13126]
  PABPC1 (121151321): (RefSeq) polyadenylate-binding protein 1 isoform X1 [K13126]
  PABPC4 (121152277): (RefSeq) polyadenylate-binding protein 4 isoform X1 [K13126]
  PABPC1L (121157083): (RefSeq) polyadenylate-binding protein 1-like [K13126]
  PABPC1L2B (121169163): (RefSeq) polyadenylate-binding protein 1-like 2 [K13126]
  121169318: polyadenylate-binding protein 1-like 2 [K13126]
  PABPC5 (121169326): (RefSeq) polyadenylate-binding protein 5 [K13126]
  DHX36 (121152668): (RefSeq) ATP-dependent DNA/RNA helicase DHX36 isoform X1 [K14442; EC 5.6.2.6]
  BTG4 (121154286): (RefSeq) protein BTG4 [K14443]
  BTG3 (121156764): (RefSeq) protein BTG3 [K14443]
  BTG1 (121156907): (RefSeq) protein BTG1 [K14443]
  BTG2 (121159962): (RefSeq) protein BTG2 [K14443]
  TOB2 (121160706): (RefSeq) protein Tob2 [K14443]
  121166669: protein BTG2 [K14443]
  TOB1 (121170177): (RefSeq) protein Tob1 isoform X1 [K14443]
  121144608: U8 snoRNA-decapping enzyme-like [K16855; EC 3.6.1.62, 3.6.1.64]
  121172037: U8 snoRNA-decapping enzyme-like [K16855; EC 3.6.1.62, 3.6.1.64]
  121148413: DIS3-like exonuclease 1 [K18681; EC 3.1.13.-]

This pathway is RNA degradation - Ochotona curzoniae (black-lipped pika).
KEGG pathway ocz03018
Class: Genetic Information Processing > Folding, sorting and degradation

The correct processing, quality control and turnover of cellular RNA molecules are critical to many aspects in the expression of genetic information. In eukaryotes, two major pathways of mRNA decay exist and both pathways are initiated by poly(A) shortening of the mRNA. In the 5' to 3' pathway, this is followed by decapping which then permits the 5' to 3' exonucleolytic degradation of transcripts. In the 3' to 5' pathway, the exosome, a large multisubunit complex, plays a key role. The exosome exists in archaeal cells, too. In bacteria, endoribonuclease E, a key enzyme involved in RNA decay and processing, organizes a protein complex called degradosome. RNase E or R interacts with the phosphate-dependent exoribonuclease polynucleotide phosphorylase, DEAD-box helicases, and additional factors in the RNA-degrading complex.
